# Biotin metabolism - Vibrio nigripulchritudo
KEGG pathway vni00780
Organism: Vibrio nigripulchritudo (Prokaryotes > Bacteria > other Gammaproteobacteria > Vibrio)
Derived from the reference map by orthology, which does not show that the pathway is active here.
Class: Metabolism > Metabolism of cofactors and vitamins

Biotin biosynthesis, pimeloyl-ACP/CoA => biotin (module M00123, complete in this genome):
1) Pimeloyl-[acyl-carrier protein] => 8-Amino-7-oxononanoate. Pimeloyl-[acyl-carrier protein] + L-Alanine <=> 8-Amino-7-oxononanoate + Acyl-carrier protein + CO2 (R10124, EC 2.3.1.47). Catalysed by 8-amino-7-oxononanoate synthase: bioF (VIBNI_A2317).
2) New starting compound: Pimeloyl-CoA => 8-Amino-7-oxononanoate. Pimeloyl-CoA + L-Alanine <=> 8-Amino-7-oxononanoate + CoA + CO2 (R03210, EC 2.3.1.47). Catalysed by 8-amino-7-oxononanoate synthase: bioF.
3) 8-Amino-7-oxononanoate => 7,8-Diaminononanoate. S-Adenosyl-L-methionine + 8-Amino-7-oxononanoate <=> S-Adenosyl-4-methylthio-2-oxobutanoate + 7,8-Diaminononanoate (R03231, EC 2.6.1.62). Catalysed by adenosylmethionine---8-amino-7-oxononanoate aminotransferase: bioA (VIBNI_A2319).
4) 7,8-Diaminononanoate => Dethiobiotin. ATP + 7,8-Diaminononanoate + CO2 <=> ADP + Orthophosphate + Dethiobiotin (R03182, EC 6.3.3.3). Catalysed by dethiobiotin synthetase: bioD (VIBNI_A2315).
5) Dethiobiotin => Biotin. Dethiobiotin + Sulfur donor + 2 S-Adenosyl-L-methionine + 2 e- + 2 H+ <=> Biotin + 2 L-Methionine + 2 5'-Deoxyadenosine (R01078, EC 2.8.1.6). Catalysed by biotin synthase: bioB (VIBNI_A2318).

Pimeloyl-ACP biosynthesis, BioC-BioH pathway, malonyl-ACP => pimeloyl-ACP (module M00572, partly present):
1) Malonyl-[acyl-carrier protein] => Malonyl-[acp] methyl ester. S-Adenosyl-L-methionine + Malonyl-[acyl-carrier protein] <=> S-Adenosyl-L-homocysteine + Malonyl-[acp] methyl ester (R09543, EC 2.1.1.197). Catalysed by malonyl-CoA O-methyltransferase: VIBNI_A2316.
2) Malonyl-[acp] methyl ester => 3-Ketoglutaryl-[acp] methyl ester. Malonyl-[acp] methyl ester + Malonyl-[acyl-carrier protein] <=> 3-Ketoglutaryl-[acp] methyl ester + CO2 + Acyl-carrier protein (R10115, EC 2.3.1.179, 2.3.1.41). Catalysed by 3-oxoacyl-[acyl-carrier-protein] synthase I: fabB (VIBNI_A0781); 3-oxoacyl-[acyl-carrier-protein] synthase II: VIBNI_A1157, VIBNI_A1158, VIBNI_A1159, fabF (VIBNI_A2359).
3) 3-Ketoglutaryl-[acp] methyl ester => 3-Hydroxyglutaryl-[acp] methyl ester. 3-Ketoglutaryl-[acp] methyl ester + NADPH + H+ <=> 3-Hydroxyglutaryl-[acp] methyl ester + NADP+ (R10116, EC 1.1.1.100). Catalysed by 3-oxoacyl-[acyl-carrier protein] reductase: VIBNI_A0959, VIBNI_A1152, fabG (VIBNI_A1856), fabG (VIBNI_A2361), VIBNI_A2586.
4) 3-Hydroxyglutaryl-[acp] methyl ester => Enoylglutaryl-[acp] methyl ester. 3-Hydroxyglutaryl-[acp] methyl ester <=> Enoylglutaryl-[acp] methyl ester + H2O (R10117, EC 4.2.1.59). Catalysed by 3-hydroxyacyl-[acyl-carrier-protein] dehydratase: fabZ (VIBNI_A2493).
5) Enoylglutaryl-[acp] methyl ester => Glutaryl-[acp] methyl ester. Reaction R10118. No gene is listed for this step.
6) Glutaryl-[acp] methyl ester => 3-Ketopimeloyl-[acp] methyl ester. Glutaryl-[acp] methyl ester + Malonyl-[acyl-carrier protein] <=> 3-Ketopimeloyl-[acp] methyl ester + CO2 + Acyl-carrier protein (R10119, EC 2.3.1.179, 2.3.1.41). Catalysed by 3-oxoacyl-[acyl-carrier-protein] synthase I: fabB; 3-oxoacyl-[acyl-carrier-protein] synthase II: VIBNI_A1157, VIBNI_A1158, VIBNI_A1159, fabF.
7) 3-Ketopimeloyl-[acp] methyl ester => 3-Hydroxypimeloyl-[acp] methyl ester. 3-Ketopimeloyl-[acp] methyl ester + NADPH + H+ <=> 3-Hydroxypimeloyl-[acp] methyl ester + NADP+ (R10120, EC 1.1.1.100). Catalysed by 3-oxoacyl-[acyl-carrier protein] reductase: VIBNI_A0959, VIBNI_A1152, fabG, VIBNI_A2586.
8) 3-Hydroxypimeloyl-[acp] methyl ester => Enoylpimeloyl-[acp] methyl ester. 3-Hydroxypimeloyl-[acp] methyl ester <=> Enoylpimeloyl-[acp] methyl ester + H2O (R10121, EC 4.2.1.59). Catalysed by 3-hydroxyacyl-[acyl-carrier-protein] dehydratase: fabZ.
9) Enoylpimeloyl-[acp] methyl ester => Pimeloyl-[acyl-carrier protein] methyl ester. Reaction R10122. No gene is listed for this step.
10) Pimeloyl-[acyl-carrier protein] methyl ester => Pimeloyl-[acyl-carrier protein]. Pimeloyl-[acyl-carrier protein] methyl ester + H2O <=> Pimeloyl-[acyl-carrier protein] + Methanol (R09725, EC 3.1.1.85). Catalysed by pimeloyl-[acyl-carrier protein] methyl ester esterase: bioH (VIBNI_A3362).

Further reactions:
  8-Amino-7-(carboxyamino)nonanoate => Dethiobiotin. 8-Amino-7-(carboxyamino)nonanoate + ATP <=> Dethiobiotin + ADP + Orthophosphate (R12934, EC 6.3.3.3). Catalysed by dethiobiotin synthetase: bioD.
  Biotin => Biotinyl-5'-AMP. ATP + Biotin <=> Diphosphate + Biotinyl-5'-AMP (R01074, EC 6.3.4.15). Catalysed by BirA family transcriptional regulator, biotin operon repressor / biotin---[acetyl-CoA-carboxylase] ligase: birA (VIBNI_A3336).
  Biotinyl-5'-AMP => Holo-[carboxylase]. Biotinyl-5'-AMP + Apo-[carboxylase] <=> AMP + Holo-[carboxylase] (R05145, EC 6.3.4.15). Catalysed by BirA family transcriptional regulator, biotin operon repressor / biotin---[acetyl-CoA-carboxylase] ligase: birA.

Modules complete in this genome:
  Biotin biosynthesis, pimeloyl-ACP/CoA => biotin (M00123)
